# AS2

Organism: Glycine max
Source: PlantGSEA

AS2 Transcription Factor Gene Family

Genes (92):
- Glyma13g07590
- Glyma03g31860
- Glyma10g40420
- Glyma05g32320
- Glyma18g02780
- Glyma08g25500
- Glyma09g40500
- Glyma07g10180
- Glyma20g26910
- Glyma18g06530
- Glyma08g17990
- Glyma03g31830
- Glyma02g43220
- Glyma16g09720
- Glyma14g07260
- Glyma10g04050
- Glyma01g39060
- Glyma19g44640
- Glyma11g15810
- Glyma03g02630
- Glyma07g01170
- Glyma04g36080
- Glyma06g18860
- Glyma13g18210
- Glyma02g39620
- Glyma01g32340
- Glyma19g34590
- Glyma20g02850
- Glyma02g43030
- Glyma07g35000
- Glyma09g02510
- Glyma05g08870
- Glyma19g12650
- Glyma05g22120
- Glyma04g12030
- Glyma14g06140
- Glyma04g04750
- Glyma02g27230
- Glyma13g18200
- Glyma06g15050
- Glyma14g09750
- Glyma08g31220
- Glyma11g29450
- Glyma01g40010
- Glyma18g02910
- Glyma17g17540
- Glyma08g20550
- Glyma16g07770
- Glyma19g30200
- Glyma14g06270
- Glyma14g02440
- Glyma20g24950
- Glyma11g35500
- Glyma19g34600
- Glyma08g48040
- Glyma08g45180
- Glyma13g42570
- Glyma10g04040
- Glyma15g05030
- Glyma13g26020
- Glyma15g36310
- Glyma02g46160
- Glyma02g40080
- Glyma20g31780
- Glyma17g20480
- Glyma10g11030
- Glyma04g39830
- Glyma19g06280
- Glyma17g09380
- Glyma12g14100
- Glyma05g09950
- Glyma14g38280
- Glyma05g02530
- Glyma13g40370
- Glyma03g02620
- Glyma11g17890
- Glyma18g53440
- Glyma11g06210
- Glyma06g43810
- Glyma19g00390
- Glyma10g35760
- Glyma17g35440
- Glyma01g34530
- Glyma11g05280
- Glyma01g34540
- Glyma18g45320
- Glyma12g07650
- Glyma18g13510
- Glyma15g41020
- Glyma15g13410
- Glyma02g41710
- Glyma06g11170
